Dimethylallyl diphosphate biosynthesis in Staphylococcus pseudintermedius

Class: Isoprenoid biosynthesis. Proteins placed by automatic annotation (unreviewed entries).

Sub-pathway: dimethylallyl diphosphate from (2E)-4-hydroxy-3-methylbutenyl diphosphate
Step 1 of 1: 4-hydroxy-3-methylbut-2-enyl diphosphate reductase (EC 1.17.7.4). Genes: ispH (EGV54_01560, A0A317YRF1)
  dimethylallyl diphosphate + 2 oxidized [2Fe-2S]-[ferredoxin] + H2O = (2E)-4-hydroxy-3-methylbut-2-enyl diphosphate + 2 reduced [2Fe-2S]-[ferredoxin] + 2 H(+) [RHEA:24825]
  isopentenyl diphosphate + 2 oxidized [2Fe-2S]-[ferredoxin] + H2O = (2E)-4-hydroxy-3-methylbut-2-enyl diphosphate + 2 reduced [2Fe-2S]-[ferredoxin] + 2 H(+) [RHEA:24488]
